Pathway: Flagellar assembly - Caldicellulosiruptor naganoensis
KEGG pathway cnag02040
Organism: Caldicellulosiruptor naganoensis (Prokaryotes > Bacteria > other Bacillota > Caldicellulosiruptor)
Derived from the reference map by orthology, which does not show that the pathway is active here.
Only part of this genome's gene assignments is listed here.
Class: Cellular Processes > Cell motility

Genes
flgB (OTJ99_000601): flagellar basal-body rod protein FlgB [K02387]
flgC (OTJ99_000602): flagellar basal-body rod protein FlgC [K02388]
flgF (OTJ99_000366): flagellar basal-body rod protein FlgF [K02391]
flgG (OTJ99_000367): flagellar basal-body rod protein FlgG [K02392]
flgK (OTJ99_001637): flagellar hook-associated protein 1 [K02396]
flgL (OTJ99_001636): flagellar hook-associated protein 3 FlgL [K02397]
flgM (OTJ99_001639): negative regulator of flagellin synthesis FlgM [K02398]
flhA (OTJ99_000624): flagellar biosynthesis protein FlhA [K02400]
flhB (OTJ99_000623): flagellar biosynthesis protein FlhB [K02401]
fliD (OTJ99_001612): flagellar hook-associated protein 2 [K02407]
fliE (OTJ99_000603): flagellar hook-basal body complex protein FliE [K02408]
fliF (OTJ99_000604): flagellar M-ring protein FliF [K02409]
fliG (OTJ99_000605): flagellar motor switch protein FliG [K02410]
fliI (OTJ99_000607): flagellar protein export ATPase FliI [K02412; EC 7.4.2.8]
fliJ (OTJ99_000608): flagellar protein FliJ [K02413]
fliM (OTJ99_000616): flagellar motor switch protein FliM [K02416]
fliY (OTJ99_000617): flagellar motor switch protein FliN [K02417]
fliP (OTJ99_000620): flagellar biosynthesis protein FliP [K02419]
fliQ (OTJ99_000621): flagellar biosynthesis protein FliQ [K02420]
fliR (OTJ99_000622): flagellar biosynthesis protein FliR [K02421]
fliS (OTJ99_001611): flagellar secretion chaperone FliS [K02422]
rpoD (OTJ99_001979): RNA polymerase primary sigma factor [K03086]
